Cholinergic synapse - Petaurus breviceps papuanus (sugar glider)
KEGG pathway pbrv04725
Organism: Petaurus breviceps papuanus (sugar glider) (Eukaryotes > Animals > Mammals > other Metatheria)
Projected from a reference pathway through KEGG orthologs, so not all of it need apply to this organism.
Class: Organismal Systems > Nervous system

Interactions and regulation (reference wiring, genes placed by orthology)
- Calcium cation activates PRKCA/PRKCB/PRKCG.
- Acetylcholine activates CHRM2, CHRM4, CHRNA7, CHRM1/CHRM3/CHRM5, CHRM5, CHRM3, CHRM1 and CHRNA7 group (CHRNA7, CHRNA4, CHRNB2, CHRNA3, CHRNB4, CHRNA6).
- CHRM2 activates GNAI3 group (GNAI3, GNAI2, GNAO1, GNB1, GNB5, GNG3, GNG4, GNG5, GNG7, GNG8, GNG10, GNG14, GNG12, GNG13, GNGT1, GNGT2, 138175881 [GNAI], 138176031 [GNAI], 138158300 [GNG11], 138164873 [GNG12]).
- GNAI3 group inhibits CACNA1A/CACNA1B.
- CHRM4 activates GNAI3 group.
- CHRM1 activates GNA11/138175163 [GNAQ].
- GNA11/138175163 [GNAQ] activates PLCB4 group (PLCB4, PLCB1, PLCB3, PLCB2, 138164108 [PLCB]).
- PLCB4 group activates D-myo-Inositol 1,4,5-trisphosphate and Diacylglycerol.
- Diacylglycerol activates PRKCA/PRKCB/PRKCG.
- D-myo-Inositol 1,4,5-trisphosphate activates ITPR1/ITPR3/138175799 [ITPR2].
- CHRM3 activates GNA11/138175163 [GNAQ].
- CHRM5 activates GNA11/138175163 [GNAQ].
- GNAI3 group activates KCNJ3/KCNJ6 and PIK3CG/PIK3R5.
- GNAI3 group inhibits ADCY1 group (ADCY1, ADCY2, ADCY3, ADCY4, ADCY5, ADCY7, ADCY8, ADCY9).
- PIK3CG/PIK3R5 indirectly activates NRAS.
- NRAS indirectly activates MAP2K1.
- MAP2K1 activates MAPK3/MAPK1 by phosphorylation.
- MAPK3/MAPK1 activates FOS.
- ADCY1 group activates 3',5'-Cyclic AMP.
- 3',5'-Cyclic AMP activates PRKACA/PRKACB.
- PRKACA/PRKACB activates Sodium cation/Calcium cation.
- PRKACA/PRKACB activates ADCY1 group.
- PRKACA/PRKACB indirectly activates MAPK3/MAPK1.
- Sodium cation/Calcium cation activates CAMK2G group (CAMK2G, CAMK2B, CAMK2D, CAMK2A, CAMK4) and FYN.
- FYN activates PIK3CB group (PIK3CB, PIK3CD, PIK3CA, PIK3R2, PIK3R1, 138165020 [PIK3R1_2_3], 138165383 [PIK3R1_2_3]).
- PIK3CB group activates AKT3/AKT2/AKT1 by phosphorylation.
- AKT3/AKT2/AKT1 activates BCL2.
- CAMK2G group indirectly activates MAPK3/MAPK1.
- MAPK3/MAPK1 indirectly activates CREB1 group (CREB1, ATF4, CREB3L4, CREB3L3, CREB3L2, CREB3, CREB3L1, CREB5).
- CHRNA7 group activates JAK2.
- JAK2 activates PIK3CB group.

Genes
- CHAT (138145483): choline O-acetyltransferase [K00623; EC 2.3.1.6]
- PIK3CB (138142833): phosphatidylinositol-4,5-bisphosphate 3-kinase catalytic subunit alpha/beta/delta [K00922; EC 2.7.1.153]
- PIK3CD (138154225): phosphatidylinositol-4,5-bisphosphate 3-kinase catalytic subunit alpha/beta/delta [K00922; EC 2.7.1.153]
- PIK3CA (138174464): phosphatidylinositol-4,5-bisphosphate 3-kinase catalytic subunit alpha/beta/delta [K00922; EC 2.7.1.153]
- ACHE (138142214): acetylcholinesterase [K01049; EC 3.1.1.7]
- BCL2 (138170732): apoptosis regulator Bcl-2 [K02161]
- PIK3R2 (138143450): phosphoinositide-3-kinase regulatory subunit alpha/beta/delta [K02649]
- 138165020: phosphoinositide-3-kinase regulatory subunit alpha/beta/delta [K02649]
- 138165383: phosphoinositide-3-kinase regulatory subunit alpha/beta/delta [K02649]
- PIK3R1 (138167502): phosphoinositide-3-kinase regulatory subunit alpha/beta/delta [K02649]
- PRKCA (138152611): (RefSeq) protein kinase C alpha type isoform X1 [K02677; EC 2.7.11.13]
- CHRM1 (138144767): muscarinic acetylcholine receptor M1 [K04129]
- CHRM2 (138160638): muscarinic acetylcholine receptor M2 [K04130]
- CHRM3 (138143254): muscarinic acetylcholine receptor M3 [K04131]
- CHRM4 (138163878): muscarinic acetylcholine receptor M4 [K04132]
- CHRM5 (138168390): muscarinic acetylcholine receptor M5 [K04133]
- CACNA1A (138157405): voltage-dependent calcium channel P/Q type alpha-1A [K04344]
- PRKACA (138157385): (RefSeq) cAMP-dependent protein kinase catalytic subunit alpha isoform X1 [K04345; EC 2.7.11.11]
- PRKACB (138166178): (RefSeq) cAMP-dependent protein kinase catalytic subunit beta isoform X1 [K04345; EC 2.7.11.11]
- GNG14 (138157430): guanine nucleotide-binding protein G(I)/G(S)/G(O) subunit gamma-12 [K04347]
- 138164873: guanine nucleotide-binding protein G(I)/G(S)/G(O) subunit gamma-12 [K04347]
- GNG12 (138165248): guanine nucleotide-binding protein G(I)/G(S)/G(O) subunit gamma-12 [K04347]
- MAP2K1 (138169106): (RefSeq) dual specificity mitogen-activated protein kinase kinase 1 isoform X1 [K04368; EC 2.7.12.2]
- MAPK3 (138142603): (RefSeq) mitogen-activated protein kinase 3 isoform X1 [K04371; EC 2.7.11.24]
- MAPK1 (138171419): (RefSeq) mitogen-activated protein kinase 1 [K04371; EC 2.7.11.24]
- ATF4 (138173010): cyclic AMP-dependent transcription factor ATF-4 [K04374]
- FOS (138164434): proto-oncogene protein c-fos [K04379]
- JAK2 (138163233): (RefSeq) tyrosine-protein kinase JAK2 isoform X1 [K04447; EC 2.7.10.2]
- AKT3 (138143237): (RefSeq) RAC-gamma serine\/threonine-protein kinase [K04456; EC 2.7.11.1]
- AKT2 (138154252): (RefSeq) RAC-beta serine\/threonine-protein kinase [K04456; EC 2.7.11.1]
- AKT1 (138173755): (RefSeq) RAC-alpha serine\/threonine-protein kinase isoform X1 [K04456; EC 2.7.11.1]
- CAMK2G (138146407): (RefSeq) calcium\/calmodulin-dependent protein kinase type II subunit gamma isoform X1 [K04515; EC 2.7.11.17]
- CAMK2B (138148979): (RefSeq) calcium\/calmodulin-dependent protein kinase type II subunit beta [K04515; EC 2.7.11.17]
- CAMK2D (138166947): (RefSeq) calcium\/calmodulin-dependent protein kinase type II subunit delta isoform X1 [K04515; EC 2.7.11.17]
- CAMK2A (138172775): (RefSeq) calcium\/calmodulin-dependent protein kinase type II subunit alpha isoform X1 [K04515; EC 2.7.11.17]
- GNAO1 (138157019): guanine nucleotide-binding protein G(o) subunit alpha [K04534]
- GNB1 (138154634): guanine nucleotide-binding protein G(I)/G(S)/G(T) subunit beta-1 [K04536]
- GNB5 (138169004): guanine nucleotide-binding protein subunit beta-5 [K04539]
- GNG3 (138144681): guanine nucleotide-binding protein G(I)/G(S)/G(O) subunit gamma-3 [K04540]
- GNG4 (138143601): guanine nucleotide-binding protein G(I)/G(S)/G(O) subunit gamma-4 [K04541]
- GNG5 (138166177): guanine nucleotide-binding protein G(I)/G(S)/G(O) subunit gamma-5 [K04542]
- GNG7 (138152994): guanine nucleotide-binding protein G(I)/G(S)/G(O) subunit gamma-7 [K04543]
- GNG8 (138161974): guanine nucleotide-binding protein G(I)/G(S)/G(O) subunit gamma-8 [K04544]
- GNG10 (138158949): guanine nucleotide-binding protein G(I)/G(S)/G(O) subunit gamma-10 [K04545]
- 138158300: guanine nucleotide-binding protein G(I)/G(S)/G(O) subunit gamma-11 [K04546]
- GNG13 (138177362): guanine nucleotide-binding protein G(I)/G(S)/G(O) subunit gamma-13 [K04547]
- GNGT1 (138158487): guanine nucleotide-binding protein G(T) subunit gamma-T1 [K04548]
- GNGT2 (138143162): guanine nucleotide-binding protein G(I)/G(S)/G(O) subunit gamma-T2 [K04549]
- GNAI3 (138162902): guanine nucleotide-binding protein G(i) subunit alpha [K04630]
- GNAI2 (138167068): guanine nucleotide-binding protein G(i) subunit alpha [K04630]
- 138175881: guanine nucleotide-binding protein G(i) subunit alpha [K04630]
- 138176031: guanine nucleotide-binding protein G(i) subunit alpha [K04630]
- 138175163: guanine nucleotide-binding protein G(q) subunit alpha [K04634]
- GNA11 (138174016): guanine nucleotide-binding protein subunit alpha-11 [K04635]
- CHRNA3 (138148727): nicotinic acetylcholine receptor alpha-3 [K04805]
- CHRNA4 (138149513): nicotinic acetylcholine receptor alpha-4 [K04806]
- CHRNA6 (138151821): nicotinic acetylcholine receptor alpha-6 [K04808]
- CHRNA7 (138169059): nicotinic acetylcholine receptor alpha-7 [K04809]
- CHRNB2 (138153637): nicotinic acetylcholine receptor beta-2 [K04813]
- CHRNB4 (138148728): nicotinic acetylcholine receptor beta-4 [K04815]
- CACNA1B (138149548): voltage-dependent calcium channel N type alpha-1B [K04849]
- CACNA1C (138165915): voltage-dependent calcium channel L type alpha-1C [K04850]
- CACNA1D (138158247): voltage-dependent calcium channel L type alpha-1D [K04851]
- CACNA1F (138157433): voltage-dependent calcium channel L type alpha-1F [K04853]
- CACNA1S (138151065): voltage-dependent calcium channel L type alpha-1S [K04857]
- KCNQ2 (138149512): potassium voltage-gated channel KQT-like subfamily member 2 [K04927]
- KCNQ3 (138156128): potassium voltage-gated channel KQT-like subfamily member 3 [K04928]
- KCNQ4 (138146293): potassium voltage-gated channel KQT-like subfamily member 4 [K04929]
- ITPR1 (138158103): inositol 1,4,5-triphosphate receptor type 1 [K04958]
- 138175799: inositol 1,4,5-trisphosphate-gated calcium channel ITPR2 isoform X1 [K04959]
- ITPR3 (138150079): inositol 1,4,5-triphosphate receptor type 3 [K04960]
- KCNJ2 (138152584): potassium inwardly-rectifying channel subfamily J member 2 [K04996]
- KCNJ3 (138154834): potassium inwardly-rectifying channel subfamily J member 3 [K04997]
- KCNJ6 (138151490): potassium inwardly-rectifying channel subfamily J member 6 [K05000]
- 138158623: potassium inwardly-rectifying channel subfamily J member 12/18 [K05005]
- KCNJ14 (138173385): potassium inwardly-rectifying channel subfamily J member 14 [K05007]
- FYN (138152936): (RefSeq) tyrosine-protein kinase Fyn isoform X1 [K05703; EC 2.7.10.2]
- PLCB4 (138144117): phosphatidylinositol phospholipase C, beta [K05858; EC 3.1.4.11]
- PLCB1 (138144134): phosphatidylinositol phospholipase C, beta [K05858; EC 3.1.4.11]
- PLCB3 (138144804): phosphatidylinositol phospholipase C, beta [K05858; EC 3.1.4.11]
- 138164108: phosphatidylinositol phospholipase C, beta [K05858; EC 3.1.4.11]
- PLCB2 (138175384): phosphatidylinositol phospholipase C, beta [K05858; EC 3.1.4.11]
- CAMK4 (138167356): (RefSeq) calcium\/calmodulin-dependent protein kinase type IV [K05869; EC 2.7.11.17]
- CREB1 (138151693): cyclic AMP-responsive element-binding protein 1 [K05870]
- NRAS (138162824): GTPase NRas [K07828]
- ADCY1 (138166976): adenylate cyclase 1 [K08041; EC 4.6.1.1]
- ADCY2 (138152866): adenylate cyclase 2 [K08042; EC 4.6.1.1]
- ADCY3 (138149093): adenylate cyclase 3 [K08043; EC 4.6.1.1]
- ADCY4 (138168944): adenylate cyclase 4 [K08044; EC 4.6.1.1]
- ADCY5 (138143711): adenylate cyclase 5 [K08045; EC 4.6.1.1]
- ADCY7 (138157069): adenylate cyclase 7 [K08047; EC 4.6.1.1]
- ADCY8 (138156031): adenylate cyclase 8 [K08048; EC 4.6.1.1]
- ADCY9 (138175939): adenylate cyclase 9 [K08049; EC 4.6.1.1]
- CREB5 (138161749): cyclic AMP-responsive element-binding protein 5 [K09047]
- CREB3L4 (138153782): cyclic AMP-responsive element-binding protein 3 [K09048]
- CREB3L3 (138160152): cyclic AMP-responsive element-binding protein 3 [K09048]
- CREB3L2 (138160382): cyclic AMP-responsive element-binding protein 3 [K09048]
- CREB3 (138162024): cyclic AMP-responsive element-binding protein 3 [K09048]
- CREB3L1 (138163876): cyclic AMP-responsive element-binding protein 3 [K09048]
- SLC5A7 (138165722): solute carrier family 5 (high affinity choline transporter), member 7 [K14387]
- SLC18A3 (138145444): MFS transporter, DHA1 family, solute carrier family 18 (vesicular acetylcholine transporter), member A3 [K14636]
- PRKCB (138175800): (RefSeq) protein kinase C beta type isoform X1 [K19662; EC 2.7.11.13]
- PRKCG (138173391): (RefSeq) protein kinase C gamma type [K19663; EC 2.7.11.13]
- PIK3CG (138176242): phosphatidylinositol-4,5-bisphosphate 3-kinase catalytic subunit gamma [K21289; EC 2.7.1.153]
- PIK3R5 (138149894): phosphoinositide-3-kinase regulatory subunit 5/6 [K21290]
